AGORA2 Sneathia sanguinegens CCUG41628: Lipopolysaccharide biosynthesis
Organism: Sneathia sanguinegens CCUG41628
29 reactions.

1. 3-Deoxy-D-manno-octulosonate synthase, EC 4.1.2.23
   D-Arabinose + Pyruvate → 3-Deoxy-D-manno-2-octulosonate  (cytosol)
   MetaNetX MNXR7083

2. 3-deoxy-manno-octulosonate cytidylyltransferase, EC 2.7.7.38
   CTP + 3-Deoxy-D-manno-2-octulosonate → CMP-3-deoxy-D-manno-octulosonate + Diphosphate  (cytosol)
   MetaNetX MNXR69298

3. 3-deoxy-D-manno-octulosonic acid transferase, EC 2.4.99.13
   CMP-3-deoxy-D-manno-octulosonate + KDO-lipid IV(A) ⇌ CMP + H+ + KDO(2)-lipid IV(A)  (cytosol)
   MetaNetX MNXR3620

4. Endotoxin Synthesis (lauroyl transferase), EC 2.3.1.-
   Dodecanoyl-ACP (n-C12:0ACP) + KDO(2)-lipid IV(A) → acyl carrier protein + KDO(2)-lipid IV(A) with laurate  (cytosol)
   MetaNetX MNXR37169

5. Endotoxin Synthesis (myristoyl transferase), EC 2.3.1.-
   KDO(2)-lipid IV(A) with laurate + Myristoyl-ACP (n-C14:0ACP) → acyl carrier protein + KDO(2)-lipid (A)  (cytosol)
   MetaNetX MNXR26675

6. heptosyltransferase I (LPS core synthesis), EC 2.4.1.-
   ADP-L-glycero-D-manno-heptose + KDO(2)-lipid (A) → ADP + H+ + heptosyl-kdo2-lipidA  (cytosol)
   MetaNetX MNXR2941

7. heptosyltransferase II (LPS core synthesis), EC 2.4.1.-
   ADP-L-glycero-D-manno-heptose + heptosyl-kdo2-lipidA → ADP + H+ + heptosyl-heptosyl-kdo2-lipidA  (cytosol)
   MetaNetX MNXR2942

8. LPS heptose kinase I (LPS core synthesis), EC 2.7.1.166
   ATP + heptosyl-heptosyl-kdo2-lipidA → ADP + H+ + phospho-heptosyl-heptosyl-kdo2-lipidA  (cytosol)
   MetaNetX MNXR69227

9. heptosyltransferase III (LPS core synthesis), EC 2.4.1.-
   ADP-L-glycero-D-manno-heptose + phospho-heptosyl-heptosyl-kdo2-lipidA → ADP + H+ + heptosyl-phospho-heptosyl-heptosyl-kdo2-lipidA  (cytosol)
   MetaNetX MNXR83108

10. LPS heptose kinase II (LPS core synthesis), EC 2.7.1.167
   ATP + heptosyl-phospho-heptosyl-heptosyl-kdo2-lipidA → ADP + H+ + phospho-heptosyl-phospho-heptosyl-heptosyl-kdo2-lipidA  (cytosol)
   MetaNetX MNXR69228

11. 3-deoxy-D-manno-octulosonic acid transferase III (LPS core biosynthesis), EC 2.4.99.12
   CMP-3-deoxy-D-manno-octulosonate + phospho-heptosyl-phospho-heptosyl-heptosyl-kdo2-lipidA → CMP + H+ + kdo-phospho-heptosyl-phospho-heptosyl-heptosyl-kdo2-lipidA  (cytosol)
   MetaNetX MNXR69478

12. rhamnosyltransferase I (LPS core biosynthesis), EC 2.4.1.-
   dTDP-L-rhamnose + kdo-phospho-heptosyl-phospho-heptosyl-heptosyl-kdo2-lipidA → dTDP + H+ + inner core oligosaccharide lipid A (E coli)  (cytosol)
   MetaNetX MNXR94267

13. glucosyltransferase I (LPS core synthesis), EC 2.4.1.-
   inner core oligosaccharide lipid A (E coli) + UDPglucose → glucosyl-inner core oligosaccharide lipid A + H+ + UDP  (cytosol)
   MetaNetX MNXR94192

14. galactosyltransferase I (LPS core synthesis), EC 2.4.1.-
   glucosyl-inner core oligosaccharide lipid A + UDPglucose → galactosyl-glucosyl-inner core oligosaccharide lipid A + H+ + UDP  (cytosol)
   MetaNetX MNXR69104

15. glucosyltransferase II (LPS core synthesis), EC 2.4.1.-
   galactosyl-glucosyl-inner core oligosaccharide lipid A + UDPglucose → glucosyl-galactosyl-glucosyl-inner core oligosaccharide lipid A + H+ + UDP  (cytosol)
   MetaNetX MNXR69158

16. glucosyltransferase III (LPS core synthesis), EC 2.4.1.-
   glucosyl-galactosyl-glucosyl-inner core oligosaccharide lipid A + UDPglucose → glucosyl-glucosyl-galactosyl-glucosyl-inner core oligosaccharide lipid A + H+ + UDP  (cytosol)
   MetaNetX MNXR69159

17. heptosyltransferase IV (LPS core synthesis), EC 2.4.1.56
   ADP-L-glycero-D-manno-heptose + glucosyl-glucosyl-galactosyl-glucosyl-inner core oligosaccharide lipid A → ADP + core oligosaccharide lipid A + H+  (cytosol)
   MetaNetX MNXR83109

18. 3-deoxy-D-manno-octulosonic acid transferase, EC 2.4.99.12
   CMP-3-deoxy-D-manno-octulosonate + 2,3,23-Tetrakis(beta-hydroxymyristoyl)-D-glucosaminyl-1,6-beta-D-glucosamine 1,4-bisphosphate → CMP + H+ + KDO-lipid IV(A)  (cytosol)
   MetaNetX MNXR3619

19. sedoheptulose 7-phosphate isomerase (reversible), EC 5.3.1.-
   Sedoheptulose 7-phosphate ⇌ D-Glycero-D-manno-heptose 7-phosphate  (cytosol)
   MetaNetX MNXR19002

20. D-glycero-D-manno-heptose 7-phosphate kinase, EC 2.7.1.167, 2.7.7.70
   ATP + D-Glycero-D-manno-heptose 7-phosphate → ADP + D-Glycero-D-manno-heptose 1,7-bisphosphate + H+  (cytosol)
   MetaNetX MNXR58824

21. D-glycero-D-manno-heptose 1,7-bisphosphate phosphatase, EC 3.1.3.82, 3.1.3.83
   D-Glycero-D-manno-heptose 1,7-bisphosphate + H2O → D-Glycero-D-manno-heptose 1-phosphate + phosphate  (cytosol)
   MetaNetX MNXR2786

22. D-glycero-D-manno-hepose 1-phosphate adenyltransferase, EC 2.7.1.167, 2.7.7.70
   ATP + D-Glycero-D-manno-heptose 1-phosphate + H+ → ADP-D-glycero-D-manno-heptose + Diphosphate  (cytosol)
   MetaNetX MNXR74523

23. ADP-D-glycero-D-manno-heptose epimerase, EC 5.1.3.20
   ADP-D-glycero-D-manno-heptose → ADP-L-glycero-D-manno-heptose  (cytosol)
   MetaNetX MNXR74422

24. dTDP-4-dehydrorhamnose reductase, reversible, EC 1.1.1.133
   dTDP-4-dehydro-6-deoxy-L-mannose(2-) + H+ + NADPH ⇌ dTDP-L-rhamnose + NADP+  (cytosol)
   MetaNetX MNXR69950

25. UDP-3-O-acetylglucosamine deacetylase, EC 3.5.1.108
   H2O + UDP-3-O-(3-hydroxytetradecanoyl)-N-acetylglucosamine → Acetate + UDP-3-O-(3-hydroxytetradecanoyl)-D-glucosamine  (cytosol)
   MetaNetX MNXR56025

26. UDP-3-O-(3-hydroxymyristoyl)glucosamine acyltransferase, EC 2.3.1.191
   (R)-3-Hydroxytetradecanoyl-[acyl-carrier protein] + UDP-3-O-(3-hydroxytetradecanoyl)-D-glucosamine → acyl carrier protein + H+ + UDP-2,3-bis(3-hydroxytetradecanoyl)glucosamine  (cytosol)
   MetaNetX MNXR38093

27. Lipid A disaccaride synthase, EC 2.4.1.182
   2,3-Bis(3-hydroxytetradecanoyl)-beta-D-glucosaminyl 1-phosphate + UDP-2,3-bis(3-hydroxytetradecanoyl)glucosamine → H+ + Lipid A Disaccharide + UDP  (cytosol)
   MetaNetX MNXR55674

28. Tetraacyldisaccharide 4kinase, EC 2.7.1.130
   ATP + Lipid A Disaccharide → ADP + H+ + 2,3,23-Tetrakis(beta-hydroxymyristoyl)-D-glucosaminyl-1,6-beta-D-glucosamine 1,4-bisphosphate  (cytosol)
   MetaNetX MNXR5010

29. UDP-sugar hydrolase, EC 3.6.1.45
   H2O + UDP-2,3-bis(3-hydroxytetradecanoyl)glucosamine → 2 H+ + 2,3-Bis(3-hydroxytetradecanoyl)-beta-D-glucosaminyl 1-phosphate + UMP  (cytosol)
   MetaNetX MNXR5314